Alternate Carbon Metabolism in Desulfurella amilsii TR1
Subsystem of EMBL GEMs Desulfurella amilsii TR1, a genome-scale metabolic model of Desulfurella amilsii TR1. It holds 44 reactions and 44 genes.
The model file names no subsystems; reactions are grouped by the subsystem or pathway that their identifiers have in BiGG, VMH, KEGG or MetaCyc, so a group may be only a fragment of its pathway.

1. 2hh24dd hydratase (2HH24DDH1)
   H2O + 2-Hydroxyhepta-2-4-dienedioate -> 2,4-Dihydroxyhept-2-enedioate  (cytosol)

2. 2,4-dihydroxyhept-2-ene-1,7-dioic acid aldolase (DHEDAA), EC 4.1.2.52
   2,4-Dihydroxyhept-2-enedioate -> Pyruvate + Succinic semialdehyde  (cytosol)

3. Methylisocitrate lyase (MCITL2), EC 4.1.3.30
   Methylisocitrate <-> Pyruvate + Succinate  (cytosol)
   Genes: WP_086034292.1

4. Propanoyl-CoA: succinate CoA-transferase (PPCSCT), EC 2.8.3.1
   Propanoyl-CoA + Succinate -> Propionate (n-C3:0) + Succinyl-CoA  (cytosol)
   Genes: WP_086033526.1

5. Acetate-CoA ligase (ADP-forming) (ACCOAL), EC 6.2.1.13
   ATP + CoA + Propionate (n-C3:0) -> ADP + Phosphate + Propanoyl-CoA  (cytosol)
   Genes: WP_086034454.1

6. 2-methylcitrate synthase (MCITS), EC 2.3.3.5
   H2O + Oxaloacetate + Propanoyl-CoA -> 2-Methylcitrate + CoA + H+  (cytosol)
   Genes: WP_086034423.1

7. 2-methylcitrate dehydratase (MCITD), EC 4.2.1.79
   2-Methylcitrate -> Cis-2-Methylaconitate + H2O  (cytosol)
   Genes: WP_086033810.1 or WP_086034293.1

8. 2-methylisocitrate dehydratase (MICITDr), EC 4.2.1.99
   Cis-2-Methylaconitate + H2O <-> Methylisocitrate  (cytosol)
   Genes: WP_086033673.1

9. Phosphate acetyltransferase (PTA2), EC 2.3.1.8
   Phosphate + Propanoyl-CoA -> CoA + Propanoyl phosphate  (cytosol)
   Genes: WP_086034683.1

10. Propionate kinase (PPAKr), EC 2.7.2.15
   ADP + Propanoyl phosphate <-> ATP + Propionate (n-C3:0)  (cytosol)
   Genes: WP_086034684.1

11. Methylmalonyl-CoA mutase (MMM2), EC 5.4.99.2
   Succinyl-CoA -> (R)-Methylmalonyl-CoA  (cytosol)
   Genes: WP_086034206.1 and WP_086034207.1

12. Methylmalonyl-CoA epimerase (MME), EC 5.1.99.1
   (R)-Methylmalonyl-CoA <-> (S)-Methylmalonyl-CoA  (cytosol)
   Genes: WP_086034209.1

13. Methylmalonyl-CoA decarboxylase (MMCD), EC 4.1.1.9
   H+ + (S)-Methylmalonyl-CoA -> CO2 + Propanoyl-CoA  (cytosol)

14. 5-dehydro-D-gluconate reductase (5DGLCNR), EC 1.1.1.69
   5-Dehydro-D-gluconate + H+ + NADPH <-> D-Gluconate + NADP+  (cytosol)
   Genes: WP_086033511.1

15. Arabinose-5-phosphate isomerase (A5PISO), EC 5.3.1.13
   D-Ribulose 5-phosphate <-> D-Arabinose 5-phosphate  (cytosol)
   Genes: WP_086034310.1

16. N-acetylmuramate 6-phosphate hydrolase (ACM6PH), EC 4.2.1.126
   N-acetylmuramate 6-phosphate + H2O -> N-Acetyl-D-glucosamine 6-phosphate + D-Lactate  (cytosol)

17. N-acetylmannosamine 6-phosphate epimerase (AMANAPEr), EC 5.1.3.9
   N-Acetyl-D-mannosamine 6-phosphate <-> N-Acetyl-D-glucosamine 6-phosphate  (cytosol)

18. N-Acetylneuraminate lyase (ACNML), EC 4.1.3.3
   N-Acetylneuraminate -> N-Acetyl-D-mannosamine + Pyruvate  (cytosol)

19. N-acetyl-D-mannosamine kinase (AMANK), EC 2.7.1.60
   N-Acetyl-D-mannosamine + ATP -> N-Acetyl-D-mannosamine 6-phosphate + ADP + H+  (cytosol)

20. Alcohol dehydrogenase (methanol) (ALCD1), EC 1.1.1.244
   Methanol + NAD+ <-> Formaldehyde + H+ + NADH  (cytosol)
   Genes: WP_086032921.1

21. Alcohol dehydrogenase (glycerol) (ALCD19), EC 1.1.1.72
   D-Glyceraldehyde + H+ + NADH <-> Glycerol + NAD+  (cytosol)
   Genes: WP_086032921.1

22. Alcohol dehydrogenase (butanol) (ALCD4), EC 1.1.1, 1.1.1.-
   NAD+ + Butanol <-> Butanal + H+ + NADH  (cytosol)
   Genes: WP_086032921.1

23. Altronate hydrolase (ALTRH), EC 4.2.1.7
   D-Altronate -> 2-Dehydro-3-deoxy-D-gluconate + H2O  (cytosol)
   Genes: WP_086033567.1 or WP_086033568.1

24. L-fucose isomerase (ARABDI), EC 5.3.1.3
   D Arabinose <-> D-Ribulose  (cytosol)
   Genes: WP_086033079.1

25. 3,5-cyclic-nucleotide phosphodiesterase (CDGUNPD)
   H2O + Cyclic diguanosine monophosphate -> H+ + 5-Phosphoguanylyl(3->5)guanosine  (cytosol)
   Genes: WP_086032868.1 or WP_086033170.1 or WP_086034431.1 or WP_086034564.1 or WP_086034789.1 or WP_086034794.1

26. Beta-fructofuranosidase (FFSD), EC 3.2.1.26
   H2O + Sucrose 6-phosphate -> D-Fructose + D-Glucose 6-phosphate  (cytosol)

27. Xylose isomerase (XYLI2), EC 5.3.1.5
   D-Glucose <-> D-Fructose  (cytosol)

28. Phosphoglucomutase (PGMT), EC 5.4.2.5
   D-Glucose 1-phosphate <-> D-Glucose 6-phosphate  (cytosol)
   Genes: WP_086034716.1

29. Glycerol-3-phosphate dehydrogenase (NADP) (G3PD2), EC 1.1.1.94
   Glycerol 3-phosphate + NADP+ <-> Dihydroxyacetone phosphate + H+ + NADPH  (cytosol)
   Genes: WP_086034669.1

30. Tagatose-bisphosphate aldolase (TGBPA), EC 4.1.2.40
   D-Tagatose 1,6-biphosphate <-> Dihydroxyacetone phosphate + Glyceraldehyde 3-phosphate  (cytosol)

31. Galactitol-1-phosphate dehydrogenase (GLTPD), EC 1.1.1.251, 1.1.1.
   Galactitol 1-phosphate + NAD+ <-> H+ + NADH + D-Tagatose 6-phosphate  (cytosol)

32. Phosphofructokinase (PFK_2), EC 2.7.1.56
   ATP + D-Tagatose 6-phosphate -> ADP + H+ + D-Tagatose 1,6-biphosphate  (cytosol)
   Genes: WP_086034567.1

33. Glucuronate isomerase (D-galacturonate) (GUI2), EC 5.3.1.12
   D-Galacturonate <-> D-Tagaturonate  (cytosol)

34. Tagaturonate reductase (TAGURr), EC 1.1.1.58
   D-Altronate + NAD+ <-> H+ + NADH + D-Tagaturonate  (cytosol)
   Genes: WP_086033459.1

35. Hydroxypyruvate reductase (NADH) (HPYRRx), EC 1.1.1.81
   H+ + Hydroxypyruvate + NADH -> (R)-Glycerate + NAD+  (cytosol)
   Genes: WP_086034688.1 or WP_086034692.1

36. Lacaldehyde reductase (S-propane-1,2-diol forming) (LCARS), EC 1.1.1.77
   H+ + L-Lactaldehyde + NADH <-> (S)-Propane-1,2-diol + NAD+  (cytosol)
   Genes: WP_086032921.1

37. Malate decarboxylating oxidoreductase (decarboxylating) (MALDDH), EC 1.1.1.83
   D-Malate + NAD+ -> CO2 + NADH + Pyruvate  (cytosol)
   Genes: WP_086033577.1

38. 2-Oxobutanoate formate lyase (OBTFL), EC 2.3.1.54
   2-Oxobutanoate + CoA -> Formate + Propanoyl-CoA  (cytosol)
   Genes: WP_086033485.1 and WP_086033486.1

39. Phenylacetate-CoA ligase (PACCOAL), EC 6.2.1.30
   ATP + CoA + Phenylacetic acid -> AMP + Phenylacetyl-CoA + Diphosphate  (cytosol)
   Genes: WP_086034204.1 or WP_086034464.1

40. Phosphoglycolate phosphatase (PGLYCP), EC 3.1.3.18
   2-Phosphoglycolate + H2O -> Glycolate + Phosphate  (cytosol)
   Genes: WP_086032855.1 or WP_086032943.1

41. Glycolate oxidase (GLYCTO3)
   Glycolate + Menaquinone 8 -> Glyoxylate + Menaquinol 8  (cytosol)
   Genes: WP_086034227.1 and WP_086034228.1

42. Phosphomannomutase (PMANM), EC 5.4.2.8
   D-Mannose 1-phosphate <-> D-Mannose 6-phosphate  (cytosol)
   Genes: WP_086034747.1

43. Mannose-6-phosphate isomerase (MAN6PI), EC 5.3.1.8
   D-Mannose 6-phosphate <-> D-Fructose 6-phosphate  (cytosol)
   Genes: WP_086032972.1 or WP_086033012.1

44. UDPglucose 4-epimerase (UDPG4E), EC 5.1.3.2
   UDPglucose <-> UDPgalactose  (cytosol)
   Genes: WP_086033696.1 or WP_086033927.1

Genes: WP_086033511.1, WP_086034310.1, WP_086034454.1, WP_086032921.1, WP_086033567.1, WP_086033568.1, WP_086033079.1, WP_086032868.1, WP_086033170.1, WP_086034431.1, WP_086034564.1, WP_086034789.1, WP_086034794.1, WP_086034669.1, WP_086034227.1, WP_086034228.1, WP_086034688.1, WP_086034692.1, WP_086033577.1, WP_086032972.1, WP_086033012.1, WP_086033810.1, WP_086034293.1, WP_086034292.1, WP_086034423.1, WP_086033673.1, WP_086034209.1, WP_086034206.1, WP_086034207.1, WP_086033485.1, WP_086033486.1, WP_086034204.1, WP_086034464.1, WP_086034567.1, WP_086032855.1, WP_086032943.1, WP_086034716.1, WP_086034747.1, WP_086034684.1, WP_086033526.1, WP_086034683.1, WP_086033459.1, WP_086033696.1, WP_086033927.1